Organism: Paenibacillus validus. Proteins placed by automatic annotation (unreviewed entries).

Sub-pathway: L-ectoine from L-aspartate 4-semialdehyde
Step 1 of 3: diaminobutyrate--2-oxoglutarate transaminase (EC 2.6.1.76). Genes: GNP93_18720 (A0A7X3CV07)
  L-2,4-diaminobutanoate + 2-oxoglutarate = L-aspartate 4-semialdehyde + L-glutamate [RHEA:11160]

Pathway: ectoine biosynthesis (amine and polyamine biosynthesis) in Paenibacillus validus.
